1689270.3 (emmamglass/ProbioticsAndWomensHealth): Reactions with no subsystem
Organism: Intestinimonas timonensis
80 reactions and 128 genes.
The model names genes by KEGG entries, such as mmaa:FR932_02945. These are probably homologs, not this organism's own genes.

reaction | equation | compartment | EC | gene rule | PMID
rxn26310_c: Pled | 2 GTP <-> 2 PPi + 2 H+ + cdiGMP | cytosol | 2.7.7.65 | mmaa:FR932_02945 or ncu:F0U83_08080 or pdc:CDIF630_00650 or dto:TOL2_C38020 or mai:MICA_2186 or kst:KSMBR1_1896 or din:Selin_2550 or gpa:GPA_18190 or gba:J421_2715 or psuu:Psuf_074940 or mhor:MSHOH_2111 or msd:MYSTI_04200 or geo:Geob_2621 or tjr:TherJR_1765 or mxa:MXAN_5366 or rhc:RGUI_1478 or cyn:Cyan7425_0280 or dfg:B0537_03725 or iod:EJO50_16385 or tbn:TBH_C1583 or gni:GNIT_2176 or mmet:MCMEM_0128 or masz:C9I28_12840 | -
rxn26073_c: Phosphodiesterase (Misleading) | H2O + cdiGMP <-> 5'-Phosphoguanylyl(3'->5')guanosine + H+ | cytosol | 3.1.4.52 | kre:GWK63_13785 | -
rxn11590_c: Dolichyl-phosphate-D-mannose:protein O-D-mannosyltransferase | Protein serine + Dolichyl phosphate D-mannose <-> Dolichyl phosphate + O-D-Mannosylprotein + H+ | cytosol | 2.4.1.109 | ibu:IB211_02939 or cmiu:B1H56_03945 | -
rxn32810_c: 3'(2'),5'-BISPHOSPHATE-NUCLEOTIDASE-RXN | Adenosine 3-5-bisphosphate + H2O -> Phosphate + AMP | cytosol | 3.1.3.7 | epo:Epro_0792 or fpla:A4U99_03580 or ibu:IB211_00579 or dat:HRM2_10850 or kst:KSMBR1_2007 | -
rxn31792_c: (S)-2-Aceto-2-hydroxybutanoate pyruvate-lyase (carboxylating) | 2-Oxobutyrate + 2-Hydroxyethyl-ThPP <-> 2-Aceto-2-hydroxybutanoate + TPP | cytosol | 2.2.1.6 | ibu:IB211_00680c or eha:Ethha_0181 or ibu:IB211_00681c or ruj:E5Z56_00725 | -
rxn34626_c: (S)-2-Acetolactate pyruvate-lyase (carboxylating) | 2-Hydroxyethyl-ThPP + Pyruvate <-> TPP + (2S)-2-hydroxy-2-methyl-3-oxobutanoate | cytosol | 2.2.1.6 | ibu:IB211_00680c or eha:Ethha_0181 or ibu:IB211_00681c or ruj:E5Z56_00725 | -
rxn33391_c: 2-Acetolactate pyruvate-lyase (carboxylating) | Pyruvate + 2-Hydroxyethyl-ThPP <-> TPP + ALCTT | cytosol | 2.2.1.6 | ibu:IB211_00680c or eha:Ethha_0181 or ibu:IB211_00681c or ruj:E5Z56_00725 | -
rxn06429_c: NADH:(quinone-acceptor) oxidoreductase | Vitamin K + NADH + H+ <-> Reduced Vitamin K + NAD | cytosol | 1.6.5.2 | nth:Nther_0880 or cid:P73_3054 or dat:HRM2_16600 | -
rxn02875_c: N-Acetylmuramoyl-Ala amidohydrolase | N-Acetylmuramoyl-Ala + H2O <-> N-Acetyl-D-muramoate + L-Alanine | cytosol | 3.5.1.28 | rst:ATY39_07855 or miq:B5D77_08715 or btf:YBT020_17245 or obj:EIO64_04265 or ibu:IB211_01472c or gka:GK0549 or sgy:Sgly_1501 or cohn:KCTCHS21_21370 or bmyc:DJ92_2285 or salq:SYNTR_1887 or aar:Acear_1587 or ibu:IB211_02284 or ibu:IB211_02876 or pmq:PM3016_1100 or psab:PSAB_19625 or pmw:B2K_02800 or txy:Thexy_2206 or roc:HF520_02550 or ibu:IB211_01648c or soi:I872_06310 or pih:UB51_05905 or hsc:HVS_11665 or bwe:BcerKBAB4_0792 or rto:RTO_08780 or btro:FJR70_20300 or cth:Cthe_1611 or ibu:IB211_01172c or fpla:A4U99_14385 or ibu:IB211_01730c or ibu:IB211_00330 or ttm:Tthe_0810 or cth:Cthe_0605 or ppsc:EHS13_24710 or bhan:CGC63_04110 or gth:Geoth_0345 | -
protein_rxn: Protein biosynthesis | 0.5 L-Alanine + 0.25 L-Arginine + 0.5 L-Asparagine + 0.5 L-Aspartate + 0.05 L-Cysteine + 0.25 L-Glutamine + 0.5 L-Glutamate + 0.5 Glycine + 0.05 L-Histidine + 0.5 L-Isoleucine + 0.5 L-Leucine + 0.5 L-Lysine + 0.25 L-Methionine + 0.5 L-Phenylalanine + 0.25 L-Proline + 0.5 L-Serine + 0.5 L-Threonine + 0.05 L-Tryptophan + 0.25 L-Tyrosine + 0.5 L-Valine + H2O + 20 ATP -> Protein biosynthesis + 20 ADP + 20 Phosphate | cytosol | - | - | -
biomass_GmNeg: Biomass Reaction | 0.4 Protein biosynthesis + 0.15 RNA transcription + 0.05 DNA replication + 0.05 Lipid + 0.2 Cofactor Pool + 20 H2O + 20 ATP -> Biomass + 20 ADP + 20 Phosphate | cytosol | - | - | -
rxn06522_c: Monocarboxylic acid amide amidohydrolase | Monocarboxylic acid amide + H2O <-> Carboxylic acid + NH3 | cytosol | 3.5.1.4 | pjd:Pjdr2_0528 or dca:Desca_1371 or lagg:B0E33_10030 | -
rxn31312_c: 2-oxoglutarate synthase | CO2 + H+ + Succinyl-CoA + Reducedferredoxin <-> CoA + 2-Oxoglutarate + Oxidizedferredoxin | cytosol | 1.2.7.3 | cbol:CGC65_05625 or cbol:CGC65_05620 or cbol:CGC65_05615 or cbol:CGC65_05630 | -
rxn43849_c | 2-Oxoglutarate + 3-Aminobutanoyl-CoA <-> L-Glutamate + Acetoacetyl-CoA | cytosol | 2.6.1.111 | - | -
rxn34011_c: Glutamyl-tRNA Reductase | 8 ATP + 8 NADPH + 8 L-Glutamate -> 8 NADP + 8 PPi + 8 AMP + 8 L-Glutamate1-semialdehyde | cytosol | 1.2.1.70, 6.1.1.17 | - | -
rxn35454_c: (FeFe)-hydrogenase | 2 H+ + 2 Reducedferredoxin <-> H2 + 2 Oxidizedferredoxin | cytosol | 1.12.7.2, 1.12.99.- | hor:Hore_02090 or dalk:DSCA_39340 or nth:Nther_0884 | -
rxn41598_c | 12 Reduced-ferredoxins + 40 H2O + 40 ATP + N2 <-> 12 Oxidized-ferredoxins + 40 ADP + 40 Phosphate + 2 NH3 + 26 H+ + 3 H2 | cytosol | 1.18.6.2 | - | -
rxn03264_c: Atp:L-Selenomethione S-Adenosyltransferase | Selenomethionine + H2O + ATP <-> Se-Adenosylselenomethionine + Phosphate + PPi + H+ | cytosol | 2.5.1.6 | obj:EIO64_05460 or ibu:IB211_01316 | -
rxn33241_c: O3-Acetyl-L-serine acetate-lyase (adding hydrogen sulfide) | H2S2O3 + O-Acetyl-L-serine + trdrd <-> L-Cysteine + Acetate + H+ + Sulfite + trdox | cytosol | 2.5.1.47, 2.5.1.49 | pfla:Pflav_073950 or ibu:IB211_02589c or ibu:IB211_03346 or fpla:A4U99_16565 | -
rxn31408_c: Hydrogen Sulfide Nadp Oxidoreductase | 3 H2O + NADP + H2S <-> NADPH + 5 H+ + Sulfite | cytosol | - | tsh:Tsac_1655 | -
rxn32907_c: O-Succinylhomoserine (Thiol)-Lyase | L-Cysteine + O-Succinyl-L-homoserine -> Cystathionine + Succinate + H+ | cytosol | 2.5.1.48 | mrh:MycrhN_3518 | -
rxn02030_c: Acetaldehyde oxime hydro-lyase | Aldoxime <-> R-CN + H2O | cytosol | 4.99.1.5 | noh:G5V57_16060 | -
rxn21936_c: Os03g0599800 protein | UDP-L-arabinofuranose <-> UDP-L-arabinose | cytosol | 5.4.99.30 | ibu:IB211_02618 or pye:A6J80_09225 | -
rxn32956_c: 2-Propyn-1-al:NAD+ oxidoreductase | 2-Propyn-1-al + H2O + NAD <-> Propynoate + NADH + 2 H+ | cytosol | 1.2.1.3 | ibu:IB211_02280 | -
rxn35518_c: Aconitate Hydratase, Glyoxysome | Citrate <-> Isocitrate | cytosol | 4.2.1.3 | ibu:IB211_01189c | -
rxn03094_c: Glycodeoxycholate amidohydrolase | Glycodeoxycholate + H2O <-> Deoxycholate + Glycine | cytosol | 3.5.1.24 | cbf:CLI_2250 | -
rxn03095_c: Taurodeoxycholate amidohydrolase | Taurodeoxycholate + H2O <-> Taurine + Deoxycholate | cytosol | 3.5.1.24 | cbf:CLI_2250 | -
rxn38078_c: Dihydrolipoamide Dehydrogenase | Dihydrolipoamide + NAD <-> Lipoamide + NADH + H+ | cytosol | 1.8.1.4 | ibu:IB211_01148 | -
rxn30541_c: 3-Methyl-2-Oxobutanoate:Lipoamide Oxidoreductase(Decarboxylating And Acceptor-2-Methylpropanoylating) | H+ + 3-Methyl-2-oxobutanoate + Lipoamide -> S-(2-Methylpropionyl)-dihydrolipoamide + CO2 | cytosol | 1.2.4.4 | sta:STHERM_c19760 | -
rxn31250_c: 2-oxoisovalerate dehydrogenase, putative / 3-methyl-2-oxobutanoate dehydrogenase, putative / branched-chain alpha-keto acid dehydrogenase E1 alpha subunit, putative | 2-Oxo-3-methylvalerate + H+ + Lipoamide <-> S-(2-Methylbutanoyl)-dihydrolipoamide + CO2 | cytosol | 1.2.4.4 | sta:STHERM_c19760 | -
rxn14132_c: [enzyme]-S-sulfanylcysteine:tRNA-uridine sulfurtransferase(ATP-hydrolysing) | tRNA uridine + C15812 + ATP <-> tRNA containing s2U + C15811 + PPi + AMP | cytosol | 2.8.1.4 | rxy:Rxyl_1354 or ibu:IB211_00127c | -
rxn06485_c: tRNA-guanine:queuine tRNA-ribosyltransferase | Base Q + tRNA guanine <-> tRNA queuine + Guanine | cytosol | 2.4.2.29 | psf:PSE_3210 or ibu:IB211_01674c | -
rxn06817_c: (5-L-Glutamyl)-Peptide:Se-Methylselenocysteine 5-Glutamyltransferase | Se-Methylselenocysteine + (5-L-Glutamyl)-peptide <-> 5-L-Glutamyl-Se-methylselenocysteine + Peptide | cytosol | 2.3.2.2 | ibu:IB211_01349 | -
rxn31675_c: gamma-glutamyltranspeptidase family protein | Leukotriene C4 + H2O <-> LTD4 + 2-Aminoglutaric acid | cytosol | 2.3.2.2 | ibu:IB211_01349 | -
rxn31443_c: Gamma Glutamyl Beta Aminopropiononitrile Amidohydrolase | 2-Aminoglutaric acid + H+ + L-3-Cyanoalanine -> gamma-Glutamyl-3-aminopropiononitrile + H2O + CO2 | cytosol | - | ibu:IB211_01349 | -
rxn01684_c: Purine-Nucleoside:Phosphate Ribosyltransferase | Purine + Ribose 1-phosphate -> Nebularine + Phosphate | cytosol | 2.4.2.1 | ibu:IB211_00401 | -
rxn16581_c: GDP-mannose:D-Glc-beta-(1->4)-Glc-alpha-1-diphospho-ditrans,octacis-undecaprenol 3-alpha-mannosyltransferase | D-Glc-beta-(1->4)-Glc-alpha-1-diphospho-ditrans,octacis-undecaprenol + GDP-mannose <-> D-Man-alpha-(1->3)-D-Glc-beta-(1->4)-D-Glc-alpha-1-diphospho-ditrans,octacis-undecaprenol + GDP | cytosol | 2.4.1.252 | fes:HER31_17020 | -
rxn16544_c: (3R)-3-hydroxyacyl-CoA hydro-lyase | (R)-3-Hydroxyacyl-CoA <-> trans-2-Enoyl-CoA + H2O | cytosol | 4.2.1.119 | pcay:FRD00_09620 | -
rxn28381_c: Histidinol dehydrogenase | H2O + 2 NAD + L-Histidinol <-> 2 NADH + 3 H+ + L-Histidine | cytosol | 1.1.1.23 | ibu:IB211_01552 | -
rxn11663_c: 4-(phosphonooxy)threonine:NAD oxidoreductase | NAD + 4-(Phosphonooxy)-threonine -> NADH + CO2 + 3-Amino-2-oxopropyl phosphate | cytosol | 1.1.1.262 | rhj:HZY79_12550 | -
rxn03282_c: rxn03282 | 5beta-Cholestane-3alpha,7alpha,26-triol + NAD <-> NADH + H+ + 3alpha,7alpha-Dihydroxy-5beta-cholestan-26-al | cytosol | 1.1.1.1 | bfr:BF1290 | -
rxn33557_c: 3alpha,7alpha-Dihydroxy-5beta-cholestan-26-al:NAD+ oxidoreductase | 3alpha,7alpha-Dihydroxy-5beta-cholestan-26-al + H2O + NAD <-> 3alpha,7alpha-Dihydroxy-5beta-cholestanate + NADH + 2 H+ | cytosol | 1.2.1.3 | ibu:IB211_02280 | -
rxn16403_c: (2S)-2-amino-4-deoxychorismate:FMN oxidoreductase | 2-amino-2-deoxyisochorismic acid + FMN -> 2-Amino-3-[(1-carboxyethenyl)oxy]benzoate + H+ + FMNH2 | cytosol | 1.3.99.24 | sgb:WQO_33810 | -
rxn33497_c: Fructokinase | ATP + D-Fructose <-> ADP + H+ + D-fructose-6-phosphate | cytosol | 2.7.1.1, 2.7.1.4 | fpr:FP2_08640 or ibu:IB211_02287c | -
rxn32605_c: dTDPglucose 4-epimerase | dTDPglucose <-> dTDP-galactose | cytosol | 5.1.3.2 | ibu:IB211_01365 | -
rxn15882_c: ATP:N-acetyl-D-glucosamine 1-phosphotransferase | ATP + N-Acetyl-beta-D-glucosamine <-> 2-acetamido-2-deoxy-1-O-phosphonato-alpha-D-glucopyranose + ADP + H+ | cytosol | 2.7.1.162 | peo:AS203_04965 or hdi:HDIA_0030 | -
rxn15724_c: R08125 | H2O + Fructoselysine 6-phosphate <-> D-Lysine + beta-D-Glucose 6-phosphate | cytosol | 3.5.-.- | apak:AP3564_15370 | -
rxn16221_c: CTP:tRNA cytidylyltransferase | tRNA with a 3' cytidine + CTP <-> tRNA with a 3' CC + PPi + H+ | cytosol | 2.7.7.72 | ibu:IB211_00897c | -
rxn16223_c: ATP:tRNA adenylyltransferase | tRNA with a 3' CC + ATP <-> tRNA with a 3' CCA end + PPi + H+ | cytosol | 2.7.7.72 | ibu:IB211_00897c | -
dna_rxn: DNA replication | dATP + 0.5 dCTP + TTP + 0.5 dGTP + 4 ATP + H2O -> DNA replication + 4 ADP + 4 Phosphate + PPi | cytosol | - | - | -
rxn08202_c: CDP-Diacylglycerol pyrophostatase (n-C16:0) | CDP-1,2-dihexadecanoylglycerol + H2O <-> 1,2-dihexadecanoyl-sn-glycerol 3-phosphate + CMP + H+ | cytosol | 3.6.1.26 | - | -
rxn34879_c: diacylglycerol kinase (n-C16:0) | 1,2-Diacyl-sn-glycerol dihexadecanoyl + ATP <-> ADP + 1,2-dihexadecanoyl-sn-glycerol 3-phosphate | cytosol | 2.7.1.107 | - | -
rxn09147_c: Phospholipase A2 (phosphatidate, n-C16:0) (periplasm) | H2O + 1,2-dihexadecanoyl-sn-glycerol 3-phosphate <-> 1-hexadecanoyl-sn-glycerol 3-phosphate + H+ + Palmitate | cytosol | 3.1.1.4 | - | -
rxn10202_c: Glycerol-3-Phosphate: Acyl-Coa Acyltransferase (16:0) | H+ + Glycerol-3-phosphate + Palmitoyl-CoA <-> CoA + 1-hexadecanoyl-sn-glycerol 3-phosphate | cytosol | 2.3.1.15 | - | -
rxn10104_c: Fatty acid oxidation (n-C16:0) | 7 NADH + PPi + AMP + 8 Acetyl-CoA + 8 H+ + 7 FADH2 -> 7 H2O + ATP + 7 NAD + 8 CoA + 7 FAD + Palmitate | cytosol | - | - | -
rxn18910_c: Sodium Pump | 3 Na+ [extracellular] + H2O [extracellular] + ATP [cytosol] + 2 K+ [extracellular] <-> 2 K+ [cytosol] + 3 Na+ [cytosol] + ADP [cytosol] + Phosphate [cytosol] + H+ [cytosol] | several | 3.6.3.9, 7.2.2.l | - | -
rxn08295_c: diacylglycerol kinase (n-C14:0) | 1,2-Diacyl-sn-glycerol ditetradecanoyl + ATP <-> 1,2-ditetradecanoyl-sn-glycerol 3-phosphate + ADP | cytosol | 2.7.1.107 | - | -
rxn08307_c: CDP-diacylglycerol synthetase (n-C14:0) | CTP + 1,2-ditetradecanoyl-sn-glycerol 3-phosphate <-> CDP-1,2-ditetradecanoylglycerol + PPi + H+ | cytosol | 2.7.7.41 | - | -
rxn09109_c: Phosphatidylglycerol synthase (n-C14:0) | Glycerol-3-phosphate + CDP-1,2-ditetradecanoylglycerol <-> CMP + Phosphatidylglycerophosphate ditetradecanoyl | cytosol | 2.7.8.5 | - | -
lipid_rxn: Lipid composition | 0.005 Phosphatidylglycerophosphate ditetradecanoyl + 0.005 Phosphatidylglycerophosphate dihexadecanoyl + 0.005 Phosphatidylglycerol dioctadecanoyl + 0.005 Diglucosyl-1,2 dipalmitoylglycerol + 0.005 Monoglucosyl-1,2 dipalmitoylglycerol + 0.005 Diglucosyl-1,2 dimyristoylglycerol + 0.005 Monoglucosyl-1,2 dimyristoylglycerol -> Lipid | cytosol | - | - | -
rxn08084_c: 1-tetradecanoyl-sn-glycerol 3-phosphate O-acyltransferase (n-C14:0) | 1-tetradecanoyl-sn-glycerol 3-phosphate + H+ + Myristoyl-ACP <-> 1,2-ditetradecanoyl-sn-glycerol 3-phosphate + ACP | cytosol | 2.3.1.51 | - | -
rxn08547_c: glycerol-3-phosphate acyltransferase (C14:0) | Glycerol-3-phosphate + Myristoyl-ACP <-> 1-tetradecanoyl-sn-glycerol 3-phosphate + ACP | cytosol | 2.3.1.15 | - | -
rna_rxn: RNA transcription | 0.5 CTP + 0.5 UTP + 2 ATP + 0.5 GTP + H2O -> RNA transcription + 2 ADP + 2 Phosphate + PPi | cytosol | - | - | -
rxn10281_c: myristoyl-UDP-glucosyltransferase (monoglucosyl) | UDP-glucose + 1,2-Diacyl-sn-glycerol ditetradecanoyl <-> UDP + Monoglucosyl-1,2 dimyristoylglycerol | cytosol | - | - | -
rxn10272_c: myristoyl-UDP-glucosyltransferase (diglucosyl) | Monoglucosyl-1,2 dimyristoylglycerol + UDP-glucose <-> Diglucosyl-1,2 dimyristoylglycerol + UDP | cytosol | - | - | -
rxn10280_c: palmitoyl-UDP-glucosyltransferase (monoglucosyl) | UDP-glucose + 1,2-Diacyl-sn-glycerol dihexadecanoyl <-> UDP + Monoglucosyl-1,2 dipalmitoylglycerol | cytosol | - | - | -
rxn10271_c: palmitoyl-UDP-glucosyltransferase (diglucosyl) | UDP-glucose + Monoglucosyl-1,2 dipalmitoylglycerol <-> UDP + Diglucosyl-1,2 dipalmitoylglycerol | cytosol | - | - | -
rxn11258_c: para-aminobenzoate synthetase component II | L-Glutamine + Chorismate -> Pyruvate + L-Glutamate + H+ + ABEE | cytosol | - | - | -
cofactor_rxn: Cofactor Pool | 0.005 ABEE + 0.005 Mn2+ + 0.005 Ca2+ + 0.005 BIOT + 0.005 PAN + 0.005 Pyridoxol + 0.005 Folate + 0.005 Nicotinamide + 0.005 Riboflavin + 0.005 Thiamin + 0.005 Co2+ + 0.005 Mg + 0.005 Na+ + 0.005 Fe2+ + 0.005 K+ + 0.005 Cl- + 0.005 Acetyl-CoA + 0.0005 CoA + 0.0005 FAD + 0.005 NAD + 0.005 NADH + 0.005 NADP + 0.005 NADPH + 0.005 ATP + 0.005 ADP + 0.5 Phosphate + 0.005 PPi + 0.005 GTP + 0.005 GDP -> Cofactor Pool | cytosol | - | - | -
rxn06418_c: Hydrogen selenide:NADP+ oxidoreductase | 3 H2O + 3 NADPH + Selenide <-> 3 NADP + 10 H+ + Selenite | cytosol | 1.8.1.2 | - | -
rxn13994_c: AMP,sulfite:(acceptor) oxidoreductase | 2 Cytochrome c3+ + AMP + Selenite <-> 2 Cytochrome c2+ + Adenylylselenate | cytosol | 1.8.99.2 | dgi:Desgi_1511 | -
rxn03372_c: ATP:adenylylsulfate 3'-phosphotransferase | Adenylylselenate + ATP <-> 3'-Phosphoadenylylselenate + ADP + H+ | cytosol | 2.7.1.25 | rpe:RPE_1761 or sta:STHERM_c16170 or pmob:HG718_01310 or gxl:H845_1736 or cdq:BOQ54_18705 or nja:NSJP_1464 | -
rxn34708_c: biotin carboxylase | H2CO3 + Holo-[carboxylase] + ATP <-> Carboxybiotin-carboxyl-carrier protein + ADP + Phosphate + H+ | cytosol | 6.3.4.14 | ibu:IB211_02327c | -
rxn34705_c: Acetyl-Coa Carboxylase (Biotin-Dependent) | Acetyl-CoA + Carboxybiotin-carboxyl-carrier protein <-> Malonyl-CoA + Holo-[carboxylase] | cytosol | 6.4.1.2 | ibu:IB211_02325c or ibu:IB211_02326c | -
rxn10029_c: B-Ketoacyl Synthetase (Octadecanoate) | 16 NADPH + Acetyl-CoA + 23 H+ + 8 Malonyl-CoA -> ocdca + 7 H2O + 16 NADP + 9 CoA + 8 CO2 | cytosol | - | - | -
rxn09128_c: Phospholipase A1 (phosphatidate, n-C18:0) (periplasm) | H2O + 1,2-dioctadecanoyl-sn-glycerol 3-phosphate <-> 2-octadecanoyl-sn-glycerol 3-phosphate + H+ + ocdca | cytosol | 3.1.1.32 | - | -
rxn08822_c: Lysophospholipase L2 (2-acylglycerophosphotidate, n-C18:0) | H2O + 2-octadecanoyl-sn-glycerol 3-phosphate <-> 2 H+ + Glycerol-3-phosphate + ocdca | cytosol | 3.1.1.5 | - | -
rxn09111_c: Phosphatidylglycerol synthase (n-C16:0) | Glycerol-3-phosphate + CDP-1,2-dihexadecanoylglycerol <-> CMP + Phosphatidylglycerophosphate dihexadecanoyl | cytosol | 2.7.8.5 | - | -
rxn08224_c: cardiolipin hydrolase (periplasm, n-C18:0) | cardiolipin tetraoctadecanoyl + H2O <-> 1,2-dioctadecanoyl-sn-glycerol 3-phosphate + Phosphatidylglycerol dioctadecanoyl | cytosol | - | - | -
rxn08231_c: cardiolipin synthase (periplasmic, n-C18:0) | 2 Phosphatidylglycerol dioctadecanoyl <-> Glycerol + cardiolipin tetraoctadecanoyl | cytosol | - | - | -

Genes: mmaa:FR932_02945, ncu:F0U83_08080, pdc:CDIF630_00650, dto:TOL2_C38020, mai:MICA_2186, kst:KSMBR1_1896, din:Selin_2550, gpa:GPA_18190, gba:J421_2715, psuu:Psuf_074940, mhor:MSHOH_2111, msd:MYSTI_04200, geo:Geob_2621, tjr:TherJR_1765, mxa:MXAN_5366, rhc:RGUI_1478, cyn:Cyan7425_0280, dfg:B0537_03725, iod:EJO50_16385, tbn:TBH_C1583, gni:GNIT_2176, mmet:MCMEM_0128, masz:C9I28_12840, ibu:IB211_02939, cmiu:B1H56_03945, epo:Epro_0792, fpla:A4U99_03580, ibu:IB211_00579, dat:HRM2_10850, kst:KSMBR1_2007, ibu:IB211_00680c, eha:Ethha_0181, ibu:IB211_00681c, ruj:E5Z56_00725, nth:Nther_0880, cid:P73_3054, dat:HRM2_16600, rst:ATY39_07855, miq:B5D77_08715, btf:YBT020_17245, obj:EIO64_04265, ibu:IB211_01472c, gka:GK0549, sgy:Sgly_1501, cohn:KCTCHS21_21370, bmyc:DJ92_2285, salq:SYNTR_1887, aar:Acear_1587, ibu:IB211_02284, ibu:IB211_02876, pmq:PM3016_1100, psab:PSAB_19625, pmw:B2K_02800, txy:Thexy_2206, roc:HF520_02550, ibu:IB211_01648c, soi:I872_06310, pih:UB51_05905, hsc:HVS_11665, bwe:BcerKBAB4_0792, rto:RTO_08780, btro:FJR70_20300, cth:Cthe_1611, ibu:IB211_01172c, fpla:A4U99_14385, ibu:IB211_01730c, ibu:IB211_00330, ttm:Tthe_0810, cth:Cthe_0605, ppsc:EHS13_24710, bhan:CGC63_04110, gth:Geoth_0345, pjd:Pjdr2_0528, dca:Desca_1371, lagg:B0E33_10030, ibu:IB211_02327c, cbol:CGC65_05625, cbol:CGC65_05620, cbol:CGC65_05615, cbol:CGC65_05630, obj:EIO64_05460, ibu:IB211_01316, hor:Hore_02090, dalk:DSCA_39340, nth:Nther_0884, pfla:Pflav_073950, ibu:IB211_02589c, ibu:IB211_03346, fpla:A4U99_16565, noh:G5V57_16060, ibu:IB211_02618, pye:A6J80_09225, ibu:IB211_02280, tsh:Tsac_1655, ibu:IB211_01189c, cbf:CLI_2250, ibu:IB211_01148, rpe:RPE_1761, sta:STHERM_c16170, pmob:HG718_01310, gxl:H845_1736, cdq:BOQ54_18705, nja:NSJP_1464, rxy:Rxyl_1354, ibu:IB211_00127c, psf:PSE_3210, ibu:IB211_01674c, ibu:IB211_01349, ibu:IB211_00401, fes:HER31_17020, pcay:FRD00_09620, ibu:IB211_02325c, ibu:IB211_02326c, ibu:IB211_01552, sta:STHERM_c19760, dgi:Desgi_1511, rhj:HZY79_12550, bfr:BF1290, kre:GWK63_13785, sgb:WQO_33810, mrh:MycrhN_3518, fpr:FP2_08640, ibu:IB211_02287c, ibu:IB211_01365, peo:AS203_04965, hdi:HDIA_0030, apak:AP3564_15370, ibu:IB211_00897c